Regulon: Jcr4S00329.70 targets
Species: Jatropha curcas
Database: PlantRegMap
Method: promoter scan with the factor's binding motif, no further support

Genes with the motif in their promoter (802):
Jcr4S00162.90, Jcr4U32929.10, Jcr4S00110.110, Jcr4S16997.10, Jcr4U28971.10, Jcr4S19712.10, Jcr4S00218.140, Jcr4S15453.10, Jcr4S00227.130, Jcr4S06732.10, Jcr4S16687.40, Jcr4U29742.10, Jcr4S00154.80, Jcr4S05945.20, Jcr4U29078.10, Jcr4S11781.10, Jcr4S02095.20, Jcr4U30883.10, Jcr4S02701.20, Jcr4S04623.10, Jcr4S27355.10, Jcr4S09752.30, Jcr4U28914.50, Jcr4S02501.10, Jcr4S04779.40,
Jcr4S00264.50, Jcr4S00168.100, Jcr4S20278.30, Jcr4S27665.10, Jcr4S00732.80, Jcr4S20463.10, Jcr4S02843.80, Jcr4S14582.20, Jcr4S01863.30, Jcr4S07719.50, Jcr4S20382.20, Jcr4S06144.40, Jcr4S04708.10, Jcr4S21631.40, Jcr4S00009.210, Jcr4S01791.30, Jcr4S08328.10, Jcr4S00824.30, Jcr4S13166.10, Jcr4S02239.20, Jcr4S00358.20, Jcr4S13286.20, Jcr4S00716.20, Jcr4S02841.30, Jcr4S20330.10,
Jcr4S09601.10, Jcr4S11545.10, Jcr4S06083.30, Jcr4S06706.20, Jcr4S00841.90, Jcr4S19185.10, Jcr4S00242.30, Jcr4U32107.10, Jcr4S11838.20, Jcr4S28592.20, Jcr4S12681.10, Jcr4S03419.20, Jcr4U29246.10, Jcr4S00151.130, Jcr4S00918.30, Jcr4S13630.10, Jcr4S25521.10, Jcr4S00738.40, Jcr4S01870.50, Jcr4S15945.30, Jcr4S01664.60, Jcr4S19632.10, Jcr4S00211.50, Jcr4S00009.50, Jcr4S02999.40,
Jcr4S00057.90, Jcr4S02777.70, Jcr4S07091.30, Jcr4S16271.10, Jcr4U31186.10, Jcr4S01269.80, Jcr4U30866.10, Jcr4S16952.30, Jcr4U28926.20, Jcr4S06666.10, Jcr4S02761.30, Jcr4U31957.10, Jcr4S27456.20, Jcr4S00851.80, Jcr4S03538.10, Jcr4S21573.10, Jcr4S00540.30, Jcr4S00433.150, Jcr4S03850.10, Jcr4S02145.70, Jcr4S07468.10, Jcr4S01257.10, Jcr4S03762.50, Jcr4S00004.210, Jcr4S00524.50,
Jcr4S18753.10, Jcr4S10996.10, Jcr4S17766.10, Jcr4S04670.40, Jcr4U29438.10, Jcr4U31288.20, Jcr4S12284.20, Jcr4S26968.30, Jcr4S02200.30, Jcr4S04461.40, Jcr4S09472.20, Jcr4S19726.10, Jcr4S00240.270, Jcr4S24031.10, Jcr4U31200.10, Jcr4S02849.70, Jcr4S28459.10, Jcr4S03466.20, Jcr4S09471.10, Jcr4S01130.20, Jcr4S01764.50, Jcr4S01982.40, Jcr4S01681.10, Jcr4S01347.50, Jcr4S02357.60,
Jcr4S00037.240, Jcr4S16536.10, Jcr4S02051.10, Jcr4S02084.40, Jcr4S01541.30, Jcr4S08083.10, Jcr4S01523.60, Jcr4S13053.50, Jcr4S26090.30, Jcr4S02370.100, Jcr4S02465.20, Jcr4S14128.10, Jcr4S26522.10, Jcr4S00038.140, Jcr4U29838.20, Jcr4S24830.10, Jcr4U31135.20, Jcr4S26001.20, Jcr4S15771.10, Jcr4S13764.60, Jcr4S05517.50, Jcr4S28186.10, Jcr4S15240.20, Jcr4S05922.50, Jcr4S00541.70,
Jcr4S01839.10, Jcr4S01015.50, Jcr4S03756.20, Jcr4U32387.10, Jcr4S01337.30, Jcr4U28896.10, Jcr4U29059.10, Jcr4S05759.30, Jcr4S00254.30, Jcr4S00366.40, Jcr4S03546.10, Jcr4S01526.20, Jcr4S00706.100, Jcr4S22895.20, Jcr4U32679.10, Jcr4S15813.20, Jcr4S09139.10, Jcr4S05357.20, Jcr4U29238.10, Jcr4S02161.50, Jcr4S13464.10, Jcr4S03092.40, Jcr4S00542.120, Jcr4S16278.10, Jcr4U28885.10,
Jcr4S28299.20, Jcr4S21272.10, Jcr4S16427.10, Jcr4S27141.30, Jcr4S02965.40, Jcr4S13376.20, Jcr4S26894.10, Jcr4S20925.10, Jcr4U30291.10, Jcr4S21169.10, Jcr4S12217.10, Jcr4S09804.30, Jcr4S20056.20, Jcr4U33388.10, Jcr4S20078.20, Jcr4S13883.10, Jcr4S01166.30, Jcr4S11545.20, Jcr4S03900.60, Jcr4U30253.10, Jcr4S25644.10, Jcr4S08726.10, Jcr4S02398.10, Jcr4S02624.10, Jcr4S01553.10,
Jcr4S00415.40, Jcr4S00735.30, Jcr4S03318.20, Jcr4S01156.60, Jcr4S13759.10, Jcr4U29024.30, Jcr4S26704.20, Jcr4S00290.120, Jcr4S00022.280, Jcr4S00239.80, Jcr4U29054.10, Jcr4S02615.40, Jcr4S09103.10, Jcr4S21607.30, Jcr4S09586.10, Jcr4S03141.30, Jcr4S05003.60, Jcr4S12284.30, Jcr4S00038.190, Jcr4S01505.50, Jcr4S06355.10, Jcr4U29391.30, Jcr4S13460.10, Jcr4S02722.30, Jcr4S01469.40,
Jcr4S02545.40, Jcr4S06534.10, Jcr4U29017.20, Jcr4S15222.10, Jcr4U31476.20, Jcr4S12478.20, Jcr4S00478.110, Jcr4S01404.20, Jcr4S26939.20, Jcr4S08927.20, Jcr4S07616.20, Jcr4U29480.10, Jcr4S09855.20, Jcr4S00302.80, Jcr4S08220.40, Jcr4S12980.20, Jcr4S05308.30, Jcr4S21270.10, Jcr4S27906.10, Jcr4S00235.70, Jcr4U32465.10, Jcr4S00160.110, Jcr4S03590.10, Jcr4S13785.10, Jcr4S01839.30,
Jcr4S02422.30, Jcr4S00647.110, Jcr4S07020.10, Jcr4S01731.10, Jcr4U30452.10, Jcr4S00835.20, Jcr4U33119.10, Jcr4S07131.30, Jcr4S22709.10, Jcr4S05465.30, Jcr4S08752.30, Jcr4S01221.120, Jcr4S13655.10, Jcr4S00092.20, Jcr4S00794.60, Jcr4S00033.280, Jcr4S01780.10, Jcr4S06826.20, Jcr4S02834.30, Jcr4S01584.30, Jcr4S00917.20, Jcr4S00253.70, Jcr4S00590.70, Jcr4S06238.10, Jcr4S02100.10,
Jcr4S09155.10, Jcr4S00670.60, Jcr4S06290.20, Jcr4S09754.30, Jcr4S00874.40, Jcr4S12772.10, Jcr4S00656.70, Jcr4U34117.10, Jcr4S25376.10, Jcr4S13815.60, Jcr4S02691.20, Jcr4S01818.30, Jcr4S28387.10, Jcr4S00241.140, Jcr4S26789.10, Jcr4U28800.10, Jcr4S05501.30, Jcr4U31650.10, Jcr4S12938.10, Jcr4S04523.60, Jcr4S28389.30, Jcr4S01060.50, Jcr4S21070.10, Jcr4S00633.60, Jcr4S07708.10,
Jcr4S04457.20, Jcr4S23510.10, Jcr4S13141.10, Jcr4S02353.10, Jcr4S13348.10, Jcr4S03643.10, Jcr4S00217.60, Jcr4S15709.10, Jcr4S20617.10, Jcr4S01690.30, Jcr4S09127.10, Jcr4S04749.10, Jcr4S19179.10, Jcr4S25119.10, Jcr4S19637.10, Jcr4U34069.10, Jcr4U34675.10, Jcr4S01833.20, Jcr4S08218.10, Jcr4S06933.10, Jcr4S03202.20, Jcr4S17530.30, Jcr4S00009.40, Jcr4S17612.10, Jcr4S06309.50,
Jcr4S09756.40, Jcr4S28245.10, Jcr4S00641.30, Jcr4S19763.10, Jcr4S04139.30, Jcr4S09865.30, Jcr4S00247.90, Jcr4S00468.20, Jcr4S13234.10, Jcr4S04103.20, Jcr4S00215.90, Jcr4U29271.10, Jcr4S04031.30, Jcr4S15085.10, Jcr4S02734.80, Jcr4S00036.10, Jcr4S00484.10, Jcr4S13643.10, Jcr4S01777.20, Jcr4U30366.10, Jcr4S13063.10, Jcr4S07879.10, Jcr4S01410.20, Jcr4S05051.10, Jcr4U31089.10,
Jcr4S20149.10, Jcr4S00137.130, Jcr4S25964.40, Jcr4S01554.50, Jcr4S16045.10, Jcr4S09634.10, Jcr4S00001.100, Jcr4S02083.90, Jcr4S01199.30, Jcr4S12865.10, Jcr4S24487.30, Jcr4S11581.10, Jcr4S27189.10, Jcr4S00836.50, Jcr4S02268.20, Jcr4S23591.10, Jcr4U33210.10, Jcr4U38003.10, Jcr4S01886.40, Jcr4S19314.20, Jcr4S16458.10, Jcr4S08086.10, Jcr4S15707.20, Jcr4S08014.20, Jcr4S10620.10,
Jcr4S04463.30, Jcr4S00456.160, Jcr4S02527.20, Jcr4S16191.10, Jcr4S14533.10, Jcr4S28440.40, Jcr4S04648.30, Jcr4S21388.30, Jcr4S18360.10, Jcr4S27550.20, Jcr4U31892.10, Jcr4S04118.10, Jcr4S00003.70, Jcr4S26637.10, Jcr4S25768.10, Jcr4S26776.10, Jcr4S00761.20, Jcr4S14427.10, Jcr4S27463.20, Jcr4S26685.20, Jcr4U28890.10, Jcr4S02877.60, Jcr4S03870.20, Jcr4S26138.10, Jcr4S08331.40,
Jcr4S14444.10, Jcr4S04296.40, Jcr4S04675.30, Jcr4S12457.10, Jcr4S00320.60, Jcr4S06473.30, Jcr4S02516.40, Jcr4S22045.10, Jcr4S16089.40, Jcr4S16728.20, Jcr4S06763.20, Jcr4S12127.10, Jcr4S11596.20, Jcr4S25367.20, Jcr4U28881.50, Jcr4S00504.160, Jcr4U31623.10, Jcr4S21485.30, Jcr4S13065.10, Jcr4S00500.20, Jcr4U30361.10, Jcr4S27955.10, Jcr4S00591.80, Jcr4S20261.10, Jcr4S26513.10,
Jcr4S15466.10, Jcr4S00080.120, Jcr4S17136.10, Jcr4S00818.100, Jcr4S03651.10, Jcr4S09803.20, Jcr4U36858.10, Jcr4S00025.210, Jcr4S21300.10, Jcr4S15354.20, Jcr4S03227.10, Jcr4S09542.20, Jcr4U32514.10, Jcr4S01196.50, Jcr4S09787.30, Jcr4S05228.20, Jcr4S28277.10, Jcr4S06794.10, Jcr4S04507.60, Jcr4S26416.10, Jcr4S00677.30, Jcr4S00112.210, Jcr4S08641.20, Jcr4S00125.150, Jcr4S03399.20,
Jcr4S19358.10, Jcr4U29612.10, Jcr4S01569.70, Jcr4S07652.10, Jcr4S00410.40, Jcr4U28909.10, Jcr4S04161.10, Jcr4S10696.20, Jcr4S16001.10, Jcr4S06898.50, Jcr4S08638.20, Jcr4U31147.10, Jcr4S01456.30, Jcr4S13693.20, Jcr4S01886.10, Jcr4S02781.20, Jcr4S26666.10, Jcr4S04684.10, Jcr4S00049.90, Jcr4S01156.70, Jcr4S00002.290, Jcr4S18130.10, Jcr4S13677.10, Jcr4S25854.30, Jcr4S10725.10,
Jcr4S08110.50, Jcr4S00377.40, Jcr4S27093.10, Jcr4S19712.20, Jcr4S10831.20, Jcr4S08487.10, Jcr4S18726.10, Jcr4S11403.10, Jcr4S02414.10, Jcr4S21386.10, Jcr4U31650.20, Jcr4S12234.10, Jcr4S00730.20, Jcr4S04977.20, Jcr4S14175.10, Jcr4S15651.30, Jcr4S27068.10, Jcr4S00118.50, Jcr4S16059.30, Jcr4S10209.10, Jcr4S27560.10, Jcr4S13205.20, Jcr4S01313.10, Jcr4S15920.40, Jcr4S00434.30,
Jcr4S04732.50, Jcr4S06386.10, Jcr4U29175.20, Jcr4S00223.60, Jcr4S00572.30, Jcr4S09668.10, Jcr4S13102.10, Jcr4S11651.10, Jcr4S05901.10, Jcr4S04139.40, Jcr4S02370.90, Jcr4S08031.10, Jcr4S20329.10, Jcr4S06344.40, Jcr4S07673.10, Jcr4U31916.10, Jcr4S14196.30, Jcr4S16387.10, Jcr4S03514.20, Jcr4S16327.10, Jcr4S04913.20, Jcr4S02569.20, Jcr4S06344.20, Jcr4S24459.20, Jcr4S15639.20,
Jcr4U29212.10, Jcr4S07535.10, Jcr4S08087.10, Jcr4S27022.10, Jcr4S02564.10, Jcr4S19794.30, Jcr4S02582.40, Jcr4U32832.20, Jcr4S24922.10, Jcr4S16939.10, Jcr4U31818.20, Jcr4S00918.10, Jcr4S26512.10, Jcr4U31380.10, Jcr4S05612.50, Jcr4S02023.20, Jcr4S06915.20, Jcr4S26995.10, Jcr4S06379.10, Jcr4S07298.10, Jcr4S03449.50, Jcr4U29038.30, Jcr4S20726.10, Jcr4S26731.10, Jcr4S05019.10,
Jcr4S00539.40, Jcr4S01563.30, Jcr4S06592.40, Jcr4S11591.10, Jcr4S00007.330, Jcr4S02542.70, Jcr4S28332.50, Jcr4S03902.40, Jcr4S01616.50, Jcr4U31486.30, Jcr4S04523.50, Jcr4S03793.10, Jcr4S07921.20, Jcr4S12101.10, Jcr4S12099.10, Jcr4S20755.10, Jcr4S06804.20, Jcr4U29539.10, Jcr4S10757.10, Jcr4S02828.20, Jcr4U29380.10, Jcr4U31089.20, Jcr4S06308.40, Jcr4S05074.20, Jcr4S28363.10,
Jcr4S27141.20, Jcr4S09279.20, Jcr4S00761.30, Jcr4S03783.60, Jcr4S05579.20, Jcr4S07141.20, Jcr4U29427.20, Jcr4U29076.10, Jcr4S00146.10, Jcr4S12959.30, Jcr4S05521.10, Jcr4S15991.10, Jcr4S00922.60, Jcr4S04725.10, Jcr4U31938.10, Jcr4S07157.50, Jcr4S01879.40, Jcr4S09369.10, Jcr4S28242.10, Jcr4S15425.20, Jcr4S26775.10, Jcr4S04611.20, Jcr4S08431.20, Jcr4S16028.30, Jcr4S08368.10,
Jcr4S19649.30, Jcr4S00656.80, Jcr4S27925.10, Jcr4S05517.20, Jcr4U29222.20, Jcr4S15907.30, Jcr4S03762.40, Jcr4S19082.10, Jcr4S17436.20, Jcr4U31644.10, Jcr4S00738.50, Jcr4S00001.270, Jcr4S13760.30, Jcr4S15951.10, Jcr4S20511.10, Jcr4S00696.20, Jcr4S00667.60, Jcr4S01630.40, Jcr4S01104.50, Jcr4S07077.20, Jcr4S10652.40, Jcr4U33372.20, Jcr4S05922.30, Jcr4S26107.10, Jcr4S00957.20,
Jcr4U29952.10, Jcr4S00938.20, Jcr4U29459.10, Jcr4S01457.10, Jcr4U31813.10, Jcr4S21485.40, Jcr4S03347.10, Jcr4S05431.30, Jcr4S00335.130, Jcr4S09782.30, Jcr4S12974.40, Jcr4S25912.10, Jcr4S01741.30, Jcr4S00784.110, Jcr4S00845.70, Jcr4S00141.230, Jcr4S01803.70, Jcr4S02776.10, Jcr4S13212.40, Jcr4S01101.30, Jcr4S11035.30, Jcr4S00391.10, Jcr4S00116.10, Jcr4S07833.20, Jcr4S28320.30,
Jcr4S03585.50, Jcr4S02849.80, Jcr4S00816.90, Jcr4S00053.120, Jcr4S04677.10, Jcr4S00037.180, Jcr4S08931.10, Jcr4S03146.140, Jcr4S03132.30, Jcr4S26865.30, Jcr4S05532.20, Jcr4S25854.20, Jcr4S00811.70, Jcr4S02351.20, Jcr4S08790.10, Jcr4S08266.60, Jcr4S14272.10, Jcr4U30450.20, Jcr4S05223.20, Jcr4S18488.10, Jcr4S00577.130, Jcr4S16621.10, Jcr4S25615.10, Jcr4S18884.10, Jcr4U30465.10,
Jcr4S15904.10, Jcr4S01176.60, Jcr4S01251.10, Jcr4S03384.50, Jcr4S18741.10, Jcr4S03799.30, Jcr4S15391.10, Jcr4S00342.20, Jcr4S28242.20, Jcr4S05401.20, Jcr4U31372.10, Jcr4S01254.30, Jcr4U29315.20, Jcr4S14114.20, Jcr4S11013.20, Jcr4S06695.50, Jcr4S03140.50, Jcr4S02548.30, Jcr4S04913.10, Jcr4S05213.10, Jcr4S20611.10, Jcr4S01866.70, Jcr4S01122.80, Jcr4S00135.40, Jcr4U33438.10,
Jcr4U30838.10, Jcr4S02228.10, Jcr4S00911.70, Jcr4U30308.10, Jcr4S20002.10, Jcr4S07583.10, Jcr4U29517.10, Jcr4S12077.10, Jcr4S02885.10, Jcr4S01504.30, Jcr4S08230.10, Jcr4S09480.20, Jcr4S25030.10, Jcr4S07954.30, Jcr4S06220.10, Jcr4S00190.80, Jcr4S05501.40, Jcr4S26862.10, Jcr4S28106.20, Jcr4S16593.10, Jcr4S11035.40, Jcr4S26648.20, Jcr4S16470.20, Jcr4S22737.20, Jcr4S01647.20,
Jcr4S04434.10, Jcr4S28320.20, Jcr4S20649.10, Jcr4S15813.10, Jcr4S01092.40, Jcr4S05851.20, Jcr4S05850.20, Jcr4S04470.20, Jcr4S06163.10, Jcr4S09159.10, Jcr4U34886.10, Jcr4S22220.10, Jcr4S16491.20, Jcr4S15920.10, Jcr4S00229.70, Jcr4S06338.30, Jcr4S02382.10, Jcr4S09543.30, Jcr4S00008.290, Jcr4S00379.130, Jcr4S26685.30, Jcr4S10092.20, Jcr4S01906.50, Jcr4S01541.40, Jcr4S24406.10,
Jcr4S12184.10, Jcr4U34840.10, Jcr4S00155.100, Jcr4S06055.20, Jcr4S06130.20, Jcr4S00769.100, Jcr4S00736.100, Jcr4S00183.20, Jcr4S24072.10, Jcr4S03306.20, Jcr4S05528.40, Jcr4S05093.20, Jcr4S11157.20, Jcr4S00835.10, Jcr4S10124.10, Jcr4S02838.70, Jcr4S09959.30, Jcr4U29018.10, Jcr4S00117.40, Jcr4S03935.10, Jcr4S00783.50, Jcr4S00096.150, Jcr4S00113.40, Jcr4S28626.10, Jcr4S26239.30,
Jcr4S00108.10, Jcr4U31238.10, Jcr4S21493.50, Jcr4S09377.30, Jcr4S26655.10, Jcr4S26500.10, Jcr4S16349.10, Jcr4S14316.10, Jcr4S28123.10, Jcr4S11771.20, Jcr4S11494.10, Jcr4S02268.30, Jcr4S01523.10, Jcr4S03665.40, Jcr4S21053.20, Jcr4S01060.60, Jcr4S22102.10, Jcr4S19981.10, Jcr4U31476.10, Jcr4S16620.20, Jcr4S05553.20, Jcr4S27233.20, Jcr4S11091.20, Jcr4S16930.10, Jcr4S19954.10,
Jcr4S12641.10, Jcr4S16669.30
